# BnaC01g01660D targets

Organism: Brassica napus
Source: PlantRegMap
Method: promoter motif matches that lie in conserved elements or pass the FunTFBS conservation filter

Targets with a functional binding site (FunTFBS) (29):
BnaC02g00780D, BnaC09g47940D, BnaC05g25750D, BnaA08g27490D, BnaC01g03200D, BnaC03g70820D, BnaC06g39390D, BnaA03g46220D, BnaC07g18940D, BnaA02g15880D, BnaC09g10570D, BnaC08g31630D, BnaA03g58430D, BnaA03g44740D, BnaC08g15590D, BnaC02g21980D, BnaA07g12840D, BnaA09g30100D, BnaC07g36760D, BnaC02g21300D, BnaA08g22110D, BnaA09g01850D, BnaC05g26600D, BnaC08g06140D, BnaA09g44370D,
BnaC07g38470D, BnaA09g37110D, BnaA01g08580D, BNAA04G16030D
